# Photosynthesis > calvin cycle > ribulose-1,5-bisphosphat carboxylase/oxygenase (RuBisCo) activity > RuBisCo regulation > ATP-dependent activase (RCA)

Organism: Chara braunii
Source: MapMan bin assignment (PLAZA 5.0)

Genes assigned to this bin (1):
- CBR_g52657

Identifier: 1.2.1.3.2
Parent bin: Photosynthesis > calvin cycle > ribulose-1,5-bisphosphat carboxylase/oxygenase (RuBisCo) activity > RuBisCo regulation
